UDP-alpha-D-glucuronate biosynthesis in Massilia cellulosiltytica

Class: Nucleotide-sugar biosynthesis. Proteins placed by automatic annotation (unreviewed entries).

Sub-pathway: UDP-alpha-D-glucuronate from UDP-alpha-D-glucose
Step 1 of 1: UDP-glucose 6-dehydrogenase (EC 1.1.1.22). Genes: GPY61_03135 (A0A7X3FVV8), GPY61_09070 (A0A7X3FY15)
  UDP-alpha-D-glucose + 2 NAD(+) + H2O = UDP-alpha-D-glucuronate + 2 NADH + 3 H(+) [RHEA:23596]
